Organism: Lobosporangium transversale. Proteins placed by automatic annotation (unreviewed entries).

Sub-pathway: D-ribose 5-phosphate from D-ribulose 5-phosphate (non-oxidative stage)
Step 1 of 1: ribose-5-phosphate isomerase (EC 5.3.1.6). Genes: BCR41DRAFT_313416 (A0A1Y2G8B8)
  aldehydo-D-ribose 5-phosphate = D-ribulose 5-phosphate [RHEA:14657]

Sub-pathway: D-glyceraldehyde 3-phosphate and beta-D-fructose 6-phosphate from D-ribose 5-phosphate and D-xylulose 5-phosphate (non-oxidative stage)
Step 2 of 3: transaldolase (EC 2.2.1.2). Genes: BCR41DRAFT_133478 (A0A1Y2GKG7)
  D-sedoheptulose 7-phosphate + D-glyceraldehyde 3-phosphate = D-erythrose 4-phosphate + beta-D-fructose 6-phosphate [RHEA:17053]

Sub-pathway: D-ribulose 5-phosphate from D-glucose 6-phosphate (oxidative stage)
Step 1 of 3: glucose-6-phosphate dehydrogenase (NADP(+)) (EC 1.1.1.49); glucose-6-phosphate dehydrogenase [NAD(P)(+)] (EC 1.1.1.363). Genes: BCR41DRAFT_424460 (A0A1Y2GE95), BCR41DRAFT_344976 (A0A1Y2H182)
  D-glucose 6-phosphate + NADP(+) = 6-phospho-D-glucono-1,5-lactone + NADPH + H(+) [RHEA:15841]
Step 2 of 3: 6-phosphogluconolactonase (EC 3.1.1.31). Genes: BCR41DRAFT_319579 (A0A1Y2GV24)
  6-phospho-D-glucono-1,5-lactone + H2O = 6-phospho-D-gluconate + H(+) [RHEA:12556]
Step 3 of 3: phosphogluconate dehydrogenase (NADP(+)-dependent, decarboxylating) (EC 1.1.1.44). Genes: BCR41DRAFT_346326 (A0A1Y2H2N7)
  6-phospho-D-gluconate + NADP(+) = D-ribulose 5-phosphate + CO2 + NADPH [RHEA:10116]

Sub-pathway: D-xylulose 5-phosphate from D-ribulose 5-phosphate (non-oxidative stage)
Step 1 of 1: ribulose-phosphate 3-epimerase (EC 5.1.3.1). Genes: BCR41DRAFT_351871 (A0A1Y2GQT9)
  D-ribulose 5-phosphate = D-xylulose 5-phosphate [RHEA:13677]

Pathway: pentose phosphate pathway (carbohydrate degradation) in Lobosporangium transversale.
